Selenocysteinyl-tRNA(Sec) biosynthesis in Oceanivirga miroungae

Class: Aminoacyl-tRNA biosynthesis. Proteins placed by automatic annotation (unreviewed entries).

Sub-pathway: L-seryl-tRNA(Sec) from L-serine and tRNA(Sec)
Step 1 of 1: serine--tRNA ligase (EC 6.1.1.11). Genes: serS (OMES3154_01030, A0A6I8M874)
  tRNA(Ser) + L-serine + ATP = L-seryl-tRNA(Ser) + AMP + diphosphate + H(+) [RHEA:12292]
  tRNA(Sec) + L-serine + ATP = L-seryl-tRNA(Sec) + AMP + diphosphate + H(+) [RHEA:42580]
